2799636.3 (emmamglass/ProbioticsAndWomensHealth): genome-scale metabolic model of Catonella massiliensis
File 2799636.3.sbml in the GitHub repository emmamglass/ProbioticsAndWomensHealth.

The model has 964 reactions, 1038 metabolites and 718 genes. Metabolites by compartment: cytosol 986, extracellular 52.
The model file names no subsystems; reactions are grouped by the subsystem or pathway that their identifiers have in BiGG, VMH, KEGG or MetaCyc, so a group may be only a fragment of its pathway.

Subsystems (reactions, genes):
- Reactions with no subsystem: 104, 132
- Purine metabolism: 69, 79
- Exchange and demand reactions: 53, 0
- Pyrimidine metabolism: 52, 43
- Transport: 44, 0
- Fatty acid biosynthesis: 37, 17
- Cysteine and methionine metabolism: 29, 38
- Glycolysis / Gluconeogenesis: 28, 39
- Phenylalanine, tyrosine and tryptophan biosynthesis: 21, 19
- Glycine, serine and threonine metabolism: 18, 19
- Arginine and proline metabolism: 18, 23
- Galactose metabolism: 18, 16
- Amino sugar and nucleotide sugar metabolism: 18, 28
- Pentose and glucuronate interconversions: 17, 19
- Valine, leucine and isoleucine biosynthesis: 16, 9
- Nicotinate and nicotinamide metabolism: 16, 17
- One carbon pool by folate: 16, 12
- Glycerophospholipid metabolism: 15, 18
- Lysine biosynthesis: 15, 18
- Fructose and mannose metabolism: 15, 23
- Pentose phosphate pathway: 15, 23
- Alanine, aspartate and glutamate metabolism: 13, 20
- Terpenoid backbone biosynthesis: 13, 12
- Pantothenate and CoA biosynthesis: 12, 10
- Ubiquinone and other terpenoid-quinone biosynthesis: 11, 7
- Starch and sucrose metabolism: 11, 21
- Valine, leucine and isoleucine degradation: 11, 7
- Porphyrin and chlorophyll metabolism: 11, 14
- Phenylalanine metabolism: 10, 12
- Pyruvate metabolism: 9, 17
- Glycerolipid metabolism: 9, 11
- Glutathione metabolism: 9, 9
- Drug metabolism - other enzymes: 9, 10
- Peptidoglycan biosynthesis: 8, 10
- Citrate cycle (TCA cycle): 8, 11
- Selenocompound metabolism: 8, 26
- Propanoate metabolism: 7, 9
- Fatty acid elongation: 7, 1
- Streptomycin biosynthesis: 6, 12
- Tryptophan metabolism: 6, 7
- Thiamine metabolism: 6, 7
- Glucosinolate biosynthesis: 6, 1
- Nitrogen metabolism: 5, 11
- Glyoxylate and dicarboxylate metabolism: 5, 7
- Vitamin B6 metabolism: 5, 3
- Methane metabolism: 5, 9
- Taurine and hypotaurine metabolism: 5, 4
- Chloroalkane and chloroalkene degradation: 4, 7
- Sphingolipid metabolism: 4, 12
- Sulfur metabolism: 4, 4
- D-Glutamine and D-glutamate metabolism: 4, 3
- Primary bile acid biosynthesis: 4, 1
- Drug metabolism - cytochrome P450: 3, 1
- Fatty Acid Degradation: 3, 6
- Tyrosine metabolism: 3, 4
- Histidine metabolism: 3, 5
- Lipopolysaccharide biosynthesis: 3, 3
- Cyanoamino acid metabolism: 3, 5
- Riboflavin metabolism: 3, 4
- Butanoate metabolism: 3, 2
- D-Alanine metabolism: 3, 5
- Metabolism of xenobiotics by cytochrome P450: 2, 2
- Naphthalene degradation: 2, 3
- Folate biosynthesis: 2, 7
- beta-Alanine metabolism: 2, 3
- Limonene and pinene degradation: 2, 3
- Carbon fixation in photosynthetic organisms: 2, 4
- Phenylpropanoid biosynthesis: 2, 5
- Benzoate degradation: 2, 3
- Butirosin and neomycin biosynthesis: 2, 2
- Biosynthesis of vancomycin group antibiotics: 2, 2
- Arachidonic acid metabolism: 2, 2
- Biotin metabolism: 2, 2
- Lipoic acid metabolism: 2, 1
- capsaicin biosynthesis: 2, 0
- archaetidylserine and archaetidylethanolamine biosynthesis: 2, 0
- Retinol metabolism: 1, 1
- Ether lipid metabolism: 1, 2
- Steroid hormone biosynthesis: 1, 3
- lactose degradation II: 1, 6
- Ascorbate and aldarate metabolism: 1, 2
- N-Glycan biosynthesis: 1, 5
- pyruvate fermentation to acetate and lactate I: 1, 1
- superpathway of cytosolic glycolysis (plants), pyruvate dehydrogenase and TCA cycle: 1, 1
- molybdenum cofactor biosynthesis: 1, 3
- Inositol phosphate metabolism: 1, 3
- Caprolactam degradation: 1, 1
- Styrene degradation: 1, 2
- Aminobenzoate degradation: 1, 2
- Glycosphingolipid biosynthesis - ganglio series: 1, 3
- citrate lyase activation: 1, 1
- Geraniol degradation: 1, 1
- Biosynthesis of unsaturated fatty acids: 1, 3
- Biosynthesis of ansamycins: 1, 1
- Chlorocyclohexane and chlorobenzene degradation: 1, 2
- D-Arginine and D-ornithine metabolism: 1, 1
- superpathway of seleno-compound metabolism: 1, 2
- Biosynthesis of type II polyketide products: 1, 1
- Polyketide sugar unit biosynthesis: 1, 1
- Monoterpenoid biosynthesis: 1, 0
- nitrogen fixation II (flavodoxin): 1, 0
- 4-aminophenol degradation: 1, 0
- nitrite-dependent anaerobic methane oxidation: 1, 0
- L-lysine biosynthesis I: 1, 0
- enterobacterial common antigen biosynthesis: 1, 0
- oleoresin monoterpene volatiles biosynthesis: 1, 0
- superpathway of phospholipid biosynthesis I (bacteria): 1, 0
- rubber biosynthesis: 1, 0
- iron reduction and absorption: 1, 0
- poly(ribitol phosphate) wall teichoic acid biosynthesis I (B. subtilis): 1, 0
- L-methionine biosynthesis IV (archaea): 1, 0
- Bisphenol degradation: 1, 0
- nitrate reduction V (assimilatory): 1, 0
- nitrate reduction I (denitrification): 1, 0

Biomass reaction Biomass Reaction: 0.4 Protein biosynthesis + 0.15 RNA transcription + 0.05 DNA replication + 0.05 Lipid + 0.2 Cell Wall polymer + 0.2 Cofactor Pool + 20 H2O + 20 ATP => Biomass + 20 ADP + 20 Phosphate